Beta-alanine biosynthesis III

Organism: Papaver somniferum
Source: Plant Reactome R-PSO-1119297; GO: beta-alanine biosynthetic process (GO:0019483)

Inferred computationally, by protein orthology, from the curated rice pathway; names of forms and residue numbers follow that pathway's proteins.

Parent pathway: Amino acid biosynthesis

Steps, following the curated links (steps without a link are placed after those that make their inputs):

Step 1: Conversion of uracil to dihydrouracil
Reaction: NADPH + Ura -> 5,6-Dihydrouracil + NADP+
Location: plastid stroma
Enzyme or catalyst: Homologues of dihydropyrimidine dehydrogenase, dihydropyrimidine dehydrogenase (NADP+) activity (EC 1.3.1.2)
Where:
  Ura = uracil
  Homologues of dihydropyrimidine dehydrogenase = any of LOC113322337, LOC113310494

Step 2: Conversion of dihydrouracil to ureidopropionate
Reaction: H2O + 5,6-Dihydrouracil -> UPROP
Location: cytosol
Enzyme or catalyst: Homologues of dihydropyrimidinase, dihydropyrimidinase activity (EC 3.5.2.2)
Where:
  UPROP = N-carbamoyl-beta-alaninate
  Homologues of dihydropyrimidinase = any of LOC113320889, LOC113307880
Leads to: step 3

Step 3: Formation of Beta-alanine from ureidopropionate
Reaction: H2O + UPROP -> NH3 + CO2 + b-Ala
Location: cytosol
Enzyme or catalyst: Homologues of Beta-ureidopropionase, beta-ureidopropionase activity (EC 3.5.1.6)
Where:
  b-Ala = beta-alanine zwitterion
  Homologues of Beta-ureidopropionase = any of LOC113289398, LOC113294104
Leads on, in another pathway, to: Beta-alanine betaine biosynthesis

Participating genes (6): LOC113289398, LOC113294104, LOC113307880, LOC113310494, LOC113320889, LOC113322337